Organism: Photobacterium gaetbulicola Gung47. Proteins placed by automatic annotation (unreviewed entries).

Member: 3-hydroxyisobutyrate dehydrogenase (EC 1.1.1.31). Genes: H744_1c0868 (A0A0C5WFI4)
  3-hydroxy-2-methylpropanoate + NAD(+) = 2-methyl-3-oxopropanoate + NADH + H(+) [RHEA:17681]

Pathway: L-valine degradation (amino-acid degradation) in Photobacterium gaetbulicola Gung47.
